Organism: Glycine max
Source: MapMan bin assignment (PLAZA 5.0)

Feruloyl-CoA 6-hydroxylase (3):
F6'H1, LOC100527581, LOC100777556

Scopoletin 8-hydroxylase (1):
- LOC100803722 (1-aminocyclopropane-1-carboxylate oxidase homolog 11-like)

MapMan bin: Nutrient uptake > metal homeostasis > iron > chelation-based strategy uptake > iron-mobilizing coumarin biosynthesis
Identifier: 25.4.2.2.3
Parent bin: Nutrient uptake > metal homeostasis > iron > chelation-based strategy uptake
Child terms with annotated genes: Nutrient uptake > metal homeostasis > iron > chelation-based strategy uptake > iron-mobilizing coumarin biosynthesis > feruloyl-CoA 6-hydroxylase (3); Nutrient uptake > metal homeostasis > iron > chelation-based strategy uptake > iron-mobilizing coumarin biosynthesis > scopoletin 8-hydroxylase (1)
